A KEGG organism pathway
Organism: Janibacter limosus (Prokaryotes > Bacteria > Actinomycetota > Janibacter)
Genes are placed on KEGG's reference pathway by orthology. The organism may not use every step.
Only part of this genome's gene assignments is listed here.

[Reaction sequence 1 (genes listed for only part of it)]
Step 1: D-Glyceraldehyde 3-phosphate + Pyruvate <=> 1-Deoxy-D-xylulose 5-phosphate. Pyruvate + D-Glyceraldehyde 3-phosphate <=> 1-Deoxy-D-xylulose 5-phosphate + CO2 (R05636, EC 2.2.1.7). Catalysed by 1-deoxy-D-xylulose-5-phosphate synthase: dxs (EXU32_07685).
Step 2: 1-Deoxy-D-xylulose 5-phosphate => 2-C-Methyl-D-erythritol 4-phosphate. 2-C-Methyl-D-erythritol 4-phosphate + NADP+ <=> 1-Deoxy-D-xylulose 5-phosphate + NADPH + H+ (R05688, EC 1.1.1.267). Catalysed by 1-deoxy-D-xylulose-5-phosphate reductoisomerase: EXU32_09565.
Step 3: 2-C-Methyl-D-erythritol 4-phosphate => 4-(Cytidine 5'-diphospho)-2-C-methyl-D-erythritol. 2-C-Methyl-D-erythritol 4-phosphate + CTP <=> 4-(Cytidine 5'-diphospho)-2-C-methyl-D-erythritol + Diphosphate (R05633, EC 2.7.7.60). Catalysed by 2-C-methyl-D-erythritol 4-phosphate cytidylyltransferase: EXU32_13780.
Step 4: 4-(Cytidine 5'-diphospho)-2-C-methyl-D-erythritol => 2-Phospho-4-(cytidine 5'-diphospho)-2-C-methyl-D-erythritol. 4-(Cytidine 5'-diphospho)-2-C-methyl-D-erythritol + ATP <=> 2-Phospho-4-(cytidine 5'-diphospho)-2-C-methyl-D-erythritol + ADP (R05634, EC 2.7.1.148). Catalysed by 4-diphosphocytidyl-2-C-methyl-D-erythritol kinase: EXU32_01975.
Step 5: 2-Phospho-4-(cytidine 5'-diphospho)-2-C-methyl-D-erythritol => 2-C-Methyl-D-erythritol 2,4-cyclodiphosphate. 2-Phospho-4-(cytidine 5'-diphospho)-2-C-methyl-D-erythritol <=> 2-C-Methyl-D-erythritol 2,4-cyclodiphosphate + CMP (R05637, EC 4.6.1.12). Catalysed by 2-C-methyl-D-erythritol 2,4-cyclodiphosphate synthase: EXU32_13770.
Step 6: 2-C-Methyl-D-erythritol 2,4-cyclodiphosphate => 1-Hydroxy-2-methyl-2-butenyl 4-diphosphate. 2-C-Methyl-D-erythritol 2,4-cyclodiphosphate + 2 Reduced ferredoxin <=> 1-Hydroxy-2-methyl-2-butenyl 4-diphosphate + H2O + 2 Oxidized ferredoxin (R08689, EC 1.17.7.1). Catalysed by (E)-4-hydroxy-3-methylbut-2-enyl-diphosphate synthase: EXU32_09555. Alternatively: 1-Hydroxy-2-methyl-2-butenyl 4-diphosphate + H2O + Oxidized flavodoxin <=> 2-C-Methyl-D-erythritol 2,4-cyclodiphosphate + Reduced flavodoxin (R10859, EC 1.17.7.3). Catalysed by (E)-4-hydroxy-3-methylbut-2-enyl-diphosphate synthase: EXU32_09555.
Step 7: 1-Hydroxy-2-methyl-2-butenyl 4-diphosphate => Isopentenyl diphosphate. 1-Hydroxy-2-methyl-2-butenyl 4-diphosphate + 2 Reduced ferredoxin + 2 H+ <=> Isopentenyl diphosphate + 2 Oxidized ferredoxin + H2O (R05884, EC 1.17.7.4). Catalysed by 4-hydroxy-3-methylbut-2-en-1-yl diphosphate reductase: EXU32_11805.
Step 8: Isopentenyl diphosphate <=> Dimethylallyl diphosphate. Reaction R01123.

[Reaction sequence 2]
Step 1: Dimethylallyl diphosphate + Isopentenyl diphosphate => Geranyl diphosphate. Dimethylallyl diphosphate + Isopentenyl diphosphate <=> Diphosphate + Geranyl diphosphate (R01658, EC 2.5.1.1). Catalysed by geranylgeranyl diphosphate synthase, type I: EXU32_07840.
Step 2: Geranyl diphosphate + Isopentenyl diphosphate => trans,trans-Farnesyl diphosphate. Geranyl diphosphate + Isopentenyl diphosphate <=> Diphosphate + trans,trans-Farnesyl diphosphate (R02003, EC 2.5.1.10). Catalysed by geranylgeranyl diphosphate synthase, type I: EXU32_07840.
Step 3: trans,trans-Farnesyl diphosphate + Isopentenyl diphosphate => Geranylgeranyl diphosphate. trans,trans-Farnesyl diphosphate + Isopentenyl diphosphate <=> Diphosphate + Geranylgeranyl diphosphate (R02061, EC 2.5.1.29). Catalysed by geranylgeranyl diphosphate synthase, type I: EXU32_07840.

[Further reactions]
Acetyl-CoA <=> Acetoacetyl-CoA. 2 Acetyl-CoA <=> CoA + Acetoacetyl-CoA (R00238, EC 2.3.1.9). Catalysed by acetyl-CoA C-acetyltransferase: EXU32_03385, EXU32_07370, EXU32_10450, EXU32_12320, EXU32_14820, EXU32_15120, EXU32_15840.
Geranyl diphosphate + Isopentenyl diphosphate => 2-cis,6-trans-Farnesyl diphosphate. Geranyl diphosphate + Isopentenyl diphosphate <=> 2-cis,6-trans-Farnesyl diphosphate + Diphosphate (R08528, EC 2.5.1.68). Catalysed by short-chain Z-isoprenyl diphosphate synthase: EXU32_02275.
1-Hydroxy-2-methyl-2-butenyl 4-diphosphate => Dimethylallyl diphosphate. Dimethylallyl diphosphate + 2 Oxidized ferredoxin + H2O <=> 1-Hydroxy-2-methyl-2-butenyl 4-diphosphate + 2 Reduced ferredoxin + 2 H+ (R08210, EC 1.17.7.4). Catalysed by 4-hydroxy-3-methylbut-2-en-1-yl diphosphate reductase: EXU32_11805.
trans,trans-Farnesyl diphosphate => di-trans,poly-cis-Undecaprenyl diphosphate. trans,trans-Farnesyl diphosphate + 8 Isopentenyl diphosphate <=> di-trans,poly-cis-Undecaprenyl diphosphate + 8 Diphosphate (R06447, EC 2.5.1.31). Catalysed by undecaprenyl diphosphate synthase: EXU32_04910.

This pathway is Terpenoid backbone biosynthesis - Janibacter limosus.
KEGG pathway jli00900
Class: Metabolism > Metabolism of terpenoids and polyketides
